KBase model GCF_000968055.1: Nitrogen metabolism
Organism: Alteracholeplasma palmae J233
4 reactions.
The model file names no subsystems; reactions are grouped by the subsystem or pathway that their identifiers have in BiGG, VMH, KEGG or MetaCyc, so a group may be only a fragment of its pathway.

1. nitrous-oxide:NAD+ oxidoreductase (rxn01806_c0), EC 1.7.1.14
   H2O + NAD + Nitrous oxide → NADH + H+ + 2 NO  (cytosol)

2. nitric oxide, NAD(P)H2:oxygen oxidoreductase (rxn03990_c0), EC 1.14.12.17
   NADH + 2 O2 + 2 NO → NAD + H+ + 2 Nitrate  (cytosol)

3. Ammonia:ferredoxin oxidoreductase (rxn05893_c0), EC 1.7.7.1
   8 H+ + Nitrite + 6 Reducedferredoxin → 2 H2O + NH3 + 6 Oxidizedferredoxin  (cytosol)

4. reduced ferredoxin:dinitrogen oxidoreductase (ATP-hydrolysing) (rxn06874_c0), EC 1.18.6.1
   16 ADP + 16 Phosphate + 2 NH3 + 6 H+ + 8 Oxidizedferredoxin + H2 → 16 H2O + 16 ATP + N2 + 8 Reducedferredoxin  (cytosol)